AGORA2 Photorhabdus luminescens H1 H1 C1: Pyrimidine catabolism
Organism: Photorhabdus luminescens H1 H1 C1
10 reactions and 9 genes.
Reactions are grouped by the subsystem they have in other AGORA2 strains.

reaction | equation | compartment | EC | gene rule | PMID
DUTPDP: DUTP Diphosphatase | dUTP + H2O => dUMP + H+ + Diphosphate | cytoplasm | 3.6.1.-, 3.6.1.23, 3.6.1.9 | C6H66_RS02695 | -
NTD1: 5-Nucleotidase (dUMP) | dUMP + H2O => Deoxyuridine + phosphate | cytoplasm | 3.1.3.5, 3.1.3.89 | C6H66_RS21355 or C6H66_RS00450 or C6H66_RS13080 | -
NTD2: 5-Nucleotidase (UMP) | H2O + UMP => phosphate + Uridine | cytoplasm | 3.1.3.5 | C6H66_RS21355 or C6H66_RS00450 | -
PYNP2r: Pyrimidine-Nucleoside Phosphorylase (Uracil) | phosphate + Uridine <=> alpha-D-Ribose 1-phosphate + uracil | cytoplasm | 2.4.2.2, 2.4.2.3 | C6H66_RS04245 | -
NTD3: 5-Nucleotidase (dCMP) | dCMP + H2O => Deoxycytidine + phosphate | cytoplasm | 3.1.3.5, 3.1.3.89 | C6H66_RS21355 or C6H66_RS00450 | -
DCYTD: Deoxycytidine Deaminase | Deoxycytidine + H2O + H+ => Deoxyuridine + Ammonium | cytoplasm | 3.5.4.5 | C6H66_RS09695 or C6H66_RS12305 or C6H66_RS21280 | -
NTD4: 5-Nucleotidase (CMP) | CMP + H2O => Cytidine + phosphate | cytoplasm | 3.1.3.5, 3.1.3.91 | C6H66_RS00450 or C6H66_RS21355 | -
CYTD: Cytidine Deaminase | Cytidine + H2O + H+ => Ammonium + Uridine | cytoplasm | 3.5.4.5 | C6H66_RS09695 or C6H66_RS12305 or C6H66_RS21280 | -
NTD5: 5-Nucleotidase (dTMP) | dTMP + H2O => phosphate + Thymidine | cytoplasm | 3.1.3.35, 3.1.3.5, 3.1.3.89 | C6H66_RS00450 or C6H66_RS21355 | -
TMDPP: Thymidine Phosphorylase | phosphate + Thymidine <=> 2-Deoxy-D-ribose 1-phosphate + Thymine | cytoplasm | 2.4.2.2, 2.4.2.4 | C6H66_RS19015 | -

Genes: C6H66_RS09695, C6H66_RS12305, C6H66_RS21280, C6H66_RS02695, C6H66_RS21355, C6H66_RS00450, C6H66_RS13080, C6H66_RS04245, C6H66_RS19015